Plant-pathogen interaction - Zea mays (maize)
KEGG pathway zma04626
Organism: Zea mays (maize) (Eukaryotes > Plants > Monocots > Grass family)
Derived from the reference map by orthology, which does not show that the pathway is active here.
Class: Organismal Systems > Environmental adaptation

Plants lack animal-like adaptive immunity mechanisms, and therefore have evolved a specific system with multiple layers against invading pathogens. The primary response includes the perception of pathogens by cell-surface pattern-recognition receptors (PRRs) and is referred to as PAMP-triggered immunity (PTI). Activation of FLS2 and EFR triggers MAPK signaling pathway that activates defense genes for antimictobial compounds. The increase in the cytosolic Ca2+ concentration is also a regulator for production of reactive oxygen species and localized programmed cell death/hypersensitive response. The secondary response is called effector-triggered immunity (ETI). Pathogens can acquire the ability to suppress PTI by directly injecting effector proteins into the plant cell through secretion systems. In addition, pathogens can manipulate plant hormone signaling pathways to evade host immune responses using coronatine toxin. Some plants possess specific intracellular surveillance proteins (R proteins) to monitor the presence of pathogen virulence proteins. This ETI occurs with localized programmed cell death to arrest pathogen growth, resulting in cultivar-specific disease resistance.

Interactions and regulation (reference wiring, genes placed by orthology)
Key: -> activation, -| inhibition, => induced expression, =| repressed expression, --- binding, -+- dissociation, ..> indirect effect, -/- lost interaction, ... state change.
103645931 [FLS2] --- 100191751 [CNGC] group (100191751 [CNGC], 100272382 [CNGC], 100273558 [CNGC], 100281197 [CNGC], 100285094 [CNGC], 100285121 [CNGC], 103626042 [CNGC], 103627435 [CNGC], 103627804 [CNGC], 103629857 [CNGC], 103643044 [CNGC], 103650266 [CNGC], 103655965 [CNGC])
Calcium cation -> 100217114 [CALM] group (100217114 [CALM], 100281015 [CALM], 100285141 [CALM], 100285551 [CALM], 100381315 [CALM], 100381434 [CALM], 100502442 [CALM], 103634668 [CALM], 103635808 [CALM], 103637586 [CALM], 103639205 [CALM], 103639978 [CALM], 103644651 [CALM], 103649042 [CALM], 541661 [CALM], 542415 [CALM], 542420 [CALM], 542533 [CALM], 606468 [CALM], 100193164 [CML], 100193836 [CML], 100272455 [CML], 100273276 [CML], 100273665 [CML], 100276784 [CML], 100277478 [CML], 100280399 [CML], 100280482 [CML], 100280614 [CML], 100280813 [CML], 100280890 [CML], 100282040 [CML], 100282202 [CML], 100282259 [CML], 100282374 [CML], 100282485 [CML], 100283515 [CML], 100283599 [CML], 100283718 [CML], 100284346 [CML], 100284444 [CML], 100284548 [CML], 100285448 [CML], 100286243 [CML], 100286265 [CML], 100286292 [CML], 100381663 [CML], 100381981 [CML], 100382070 [CML], 103636275 [CML], 103649813 [CML], 103650717 [CML], 103651170 [CML], 103652196 [CML]); 100192661 [CPK] group (100192661 [CPK], 100193514 [CPK], 100217278 [CPK], 100273840 [CPK], 100277352 [CPK], 100280531 [CPK], 100280693 [CPK], 100281687 [CPK], 100284681 [CPK], 100285166 [CPK], 100285607 [CPK], 100286149 [CPK], 100381559 [CPK], 100383301 [CPK], 100383313 [CPK], 100383602 [CPK], 100383682 [CPK], 100384476 [CPK], 100384477 [CPK], 100502082 [CPK], 101061019 [CPK], 103625819 [CPK], 103625979 [CPK], 103626108 [CPK], 103633012 [CPK], 103635404 [CPK], 103636213 [CPK], 103636568 [CPK], 103640839 [CPK], 103640876 [CPK], 103641008 [CPK], 103643377 [CPK], 103644148 [CPK], 103644473 [CPK], 103647581 [CPK], 103648263 [CPK], 103648992 [CPK], 103650380 [CPK], 103651095 [CPK], 103653932 [CPK], 103654421 [CPK], 541988 [CPK], 542224 [CPK], 542225 [CPK], 542226 [CPK], 542526 [CPK], 542703 [CPK], 542762 [CPK], 606407 [CPK], 732824 [CPK]); 100274717 [RBOH] group (100274717 [RBOH], 100381459 [RBOH], 100384248 [RBOH], 100502415 [RBOH], 103643238 [RBOH])
Calcium cation -> 103641278 [MPK4]; 100272353 [MPK3] group (100272353 [MPK3], 103639280 [MPK3], 100286386 [MPK6], 541618 [MPK6]) (indirect effect)
100192661 [CPK] group -> 100274717 [RBOH] group (phosphorylation)
100217114 [CALM] group -> 100381773 [NOA1]
103641278 [MPK4] -> 100279301 [WRKY33] group (100279301 [WRKY33], 100281160 [WRKY33], 100281430 [WRKY33], 100281558 [WRKY33], 103636541 [WRKY33], 118475108 [WRKY33]) (indirect effect)
100272353 [MPK3] group -> 103651472 [WRKY22]/107457600 [WRKY22] (indirect effect)
103645931 [FLS2] -> 100272734 [MEKK1]/100279294 [MEKK1]/100383481 [MEKK1]
100272734 [MEKK1]/100279294 [MEKK1]/100383481 [MEKK1] -> 103641278 [MPK4] (indirect effect)
100272734 [MEKK1]/100279294 [MEKK1]/100383481 [MEKK1] -> 542356 [MAP2K1]; 100281486 [MKK4_5]/100383746 [MKK4_5]/109946070 [MKK4_5] (phosphorylation)
100281486 [MKK4_5]/100383746 [MKK4_5]/109946070 [MKK4_5] -> 100272353 [MPK3] group (phosphorylation)
542356 [MAP2K1] -> 103641278 [MPK4] (phosphorylation)
542356 [MAP2K1] -> 100272353 [MPK3] group (indirect effect)
100193184 [RIN4] group (100193184 [RIN4], 100275697 [RIN4], 100280214 [RIN4], 100285658 [RIN4], 100381670 [RIN4]) --- 100217120 [RPM1] group (100217120 [RPM1], 100381812 [RPM1], 103626398 [RPM1], 103626399 [RPM1], 103626401 [RPM1], 103629015 [RPM1], 103637688 [RPM1], 103640976 [RPM1], 103640983 [RPM1], 103654363 [RPM1], 103654548 [RPM1], 606485 [RPM1])
100217120 [RPM1] group -> the complex of 100279926 [HSP90B] group (100279926 [HSP90B], 100279992 [HSP90B], 100285108 [HSP90B], 100286003 [HSP90B], 100383793 [HSP90B], 103629136 [HSP90B], 100196928 [HSP90A], 100272368 [HSP90A], 100384473 [HSP90A], 100384478 [HSP90A], 103647533 [HSP90A]) + 100282745 [SUGT1]/103636097 [SUGT1] + 100286145 [RAR1]/103653593 [RAR1] (indirect effect)
100193184 [RIN4] group -> 103646229 [RPS2]/103651126 [RPS2] (dissociation)
103646229 [RPS2]/103651126 [RPS2] -> the complex of 100279926 [HSP90B] group + 100282745 [SUGT1]/103636097 [SUGT1] + 100286145 [RAR1]/103653593 [RAR1] (indirect effect)

Genes
100037783: putative Pti1-like kinase [K13436; EC 2.7.11.1]
100037784: putative Pti1-like kinase [K13436; EC 2.7.11.1]
100037794: respiratory burst oxidase protein
100101532: respiratory burst oxidase-like protein
100136880: respiratory burst oxidase-like protein
100191239: putative protein kinase superfamily protein [K13430; EC 2.7.11.1]
100191595: uncharacterized protein LOC100191595 [K15397; EC 2.3.1.199]
100191621: uncharacterized protein LOC100191621 [K15397; EC 2.3.1.199]
100191738: 3-ketoacyl-CoA synthase [K15397; EC 2.3.1.199]
100191751: uncharacterized protein LOC100191751 [K05391]
100191907: uncharacterized protein LOC100191907 [K15397; EC 2.3.1.199]
100192069
100192661: uncharacterized protein LOC100192661 [K13412; EC 2.7.11.1]
100193164: calcium ion binding protein [K13448]
100193184: nitrate-induced NOI protein [K13456]
100193393: uncharacterized protein LOC100193393 [K13436; EC 2.7.11.1]
100193514: uncharacterized protein LOC100193514 [K13412; EC 2.7.11.1]
100193522: uncharacterized protein LOC100193522 [K00864; EC 2.7.1.30]
100193836: uncharacterized protein LOC100193836 [K13448]
100194026: putative translation elongation/initiation factor family protein [K02358]
100196928: heat shock protein 82 [K04079]
100217114: uncharacterized protein LOC100217114 [K02183]
100217120: disease resistance analog PIC11 [K13457]
100217278: uncharacterized protein LOC100217278 [K13412; EC 2.7.11.1]
100272353: uncharacterized protein LOC100272353 [K20536; EC 2.7.11.24]
100272368: uncharacterized protein LOC100272368 [K04079]
100272382: uncharacterized protein LOC100272382 [K05391]
100272455: calmodulin [K13448]
100272734: uncharacterized protein LOC100272734 [K13414; EC 2.7.11.25]
100272813: uncharacterized protein LOC100272813 [K15397; EC 2.3.1.199]
PRMS (100272820): pathogenesis-related protein PRMS precursor [K13449]
100273276: uncharacterized protein LOC100273276 [K13448]
100273405: putative translation elongation/initiation factor family protein [K02358]
100273422: putative protein kinase superfamily protein [K13436; EC 2.7.11.1]
100273536: putative protein kinase superfamily protein [K13436; EC 2.7.11.1]
100273558: uncharacterized protein LOC100273558 [K05391]
100273665: uncharacterized protein LOC100273665 [K13448]
100273840: uncharacterized protein LOC100273840 [K13412; EC 2.7.11.1]
100273920: putative protein kinase superfamily protein [K13436; EC 2.7.11.1]
100274717: uncharacterized protein LOC100274717 isoform 2 [K13447; EC 1.6.3.-, 1.11.1.-]
100275623: uncharacterized protein LOC100275623 [K18835]
100275697: uncharacterized protein LOC100275697 [K13456]
100276784: polcalcin Phl p 7 [K13448]
100277352: putative calcium-dependent protein kinase family protein [K13412; EC 2.7.11.1]
100277478: polcalcin Phl p 7 [K13448]
100279294: putative MAP kinase superfamily protein [K13414; EC 2.7.11.25]
100279301: uncharacterized protein LOC100279301 [K13424]
100279924: uncharacterized protein LOC100279924 precursor [K13429]
100279926: uncharacterized protien LOC100279926 precursor [K09487]
100279934: uncharacterized protein LOC100279934 [K15397; EC 2.3.1.199]
100279992: uncharacterized protein LOC100279992 [K09487]
100280214: uncharacterized protein LOC100280214 [K13456]
100280399: uncharacterized protein LOC100280399 [K13448]
100280482: polcalcin Jun o 2 [K13448]
100280531: uncharacterized protein LOC100280531 [K13412; EC 2.7.11.1]
100280614: calmodulin [K13448]
100280693: uncharacterized protein LOC100280693 [K13412; EC 2.7.11.1]
100280813: calmodulin [K13448]
100280890: uncharacterized protein LOC100280890 [K13448]
100281015: caltractin [K02183]
100281160: uncharacterized protein LOC100281160 [K13424]
100281172: uncharacterized protein LOC100281172 [K13433]
100281197: uncharacterized protein LOC100281197 [K05391]
100281346: pto kinase interactor 1 [K13436; EC 2.7.11.1]
100281430: uncharacterized protein LOC100281430 [K13424]
100281460: serine/threonine-protein kinase NAK [K13430; EC 2.7.11.1]
100281486: MKK4 - putative MAPKK [K13413; EC 2.7.12.2]
100281558: uncharacterized protein LOC100281558 [K13424]
100281614: lysM receptor-like kinase precursor [K13429]
100281687: uncharacterized protein LOC100281687 [K13412; EC 2.7.11.1]
100281696: EDS1-like protein [K18875]
100281769: acyltransferase [K15397; EC 2.3.1.199]
100281789: acyltransferase isoform 1 [K15397; EC 2.3.1.199]
100281878: acyltransferase [K15397; EC 2.3.1.199]
100282040: calcium ion binding protein [K13448]
100282202: uncharacterized protein LOC100282202 [K13448]
100282259: calmodulin-like protein 41 [K13448]
100282374: uncharacterized protein LOC100282374 [K13448]
100282485: polcalcin Jun o 2 [K13448]
100282655: fatty acid elongase [K15397; EC 2.3.1.199]
100282745: uncharacterized protein LOC100282745 [K12795]
100283031: uncharacterized protein LOC100283031 [K15397; EC 2.3.1.199]
100283091: uncharacterized protein LOC100283091 [K13430; EC 2.7.11.1]
100283095: uncharacterized protein LOC100283095 [K15397; EC 2.3.1.199]
100283194: uncharacterized protein LOC100283194 [K02358]
100283515: caltractin [K13448]
100283599: calmodulin-like protein 1 [K13448]
100283718: uncharacterized protein LOC100283718 [K13448]
100284040: elongation factor Tu [K02358]
100284346: uncharacterized protein LOC100284346 [K13448]
100284444: caltractin [K13448]
100284548: calmodulin-related protein 2, touch-induced [K13448]
100284681: uncharacterized protein LOC100284681 [K13412; EC 2.7.11.1]
100285094: uncharacterized protein LOC100285094 [K05391]
100285108: uncharacterized protein LOC100285108 precursor [K09487]
100285121: cyclic nucleotide-gated ion channel 2 isoform 1 [K05391]
100285141: calmodulin [K02183]
100285166: uncharacterized protein LOC100285166 [K13412; EC 2.7.11.1]
100285225: fatty acid elongase [K15397; EC 2.3.1.199]
100285448: EF hand family protein [K13448]
100285551: calmodulin-related protein [K02183]
100285592: uncharacterized protein LOC100285592 [K15397; EC 2.3.1.199]
100285607: calcium-dependent protein kinase [K13412; EC 2.7.11.1]
100285621
100285658: nitrate-induced NOI protein [K13456]
100286003: heat shock protein 90-6, mitochondrial [K09487]
100286138: acyltransferase precursor [K15397; EC 2.3.1.199]
100286145: integrin beta-1-binding protein 2 [K13458]
100286149: calcium-dependent protein kinase [K13412; EC 2.7.11.1]
100286157: uncharacterized protein LOC100286157 [K15397; EC 2.3.1.199]
100286178: uncharacterized protein LOC100286178 [K27629]
100286243: polcalcin Jun o 2 [K13448]
100286265: uncharacterized protein LOC100286265 [K13448]
100286292: uncharacterized protein LOC100286292 [K13448]
100286386: uncharacterized protein LOC100286386 [K14512; EC 2.7.11.24]
100381315: uncharacterized protein LOC100381315 [K02183]
100381434: uncharacterized protein LOC100381434 [K02183]
100381459: uncharacterized protein LOC100381459 [K13447; EC 1.6.3.-, 1.11.1.-]
100381559: putative calcium-dependent protein kinase family protein [K13412; EC 2.7.11.1]
100381663: uncharacterized protein LOC100381663 [K13448]
100381670: uncharacterized protein LOC100381670 [K13456]
100381773: embryo defective 14 [K13427]
100381812: disease resistance protein RPM1 isoform X1 [K13457]
100381981: uncharacterized protein LOC100381981 [K13448]
100382070: uncharacterized protein LOC100382070 [K13448]
100382314: uncharacterized protein LOC100382314 [K15397; EC 2.3.1.199]
100382638: uncharacterized protein LOC100382638 [K15397; EC 2.3.1.199]
100383070: uncharacterized protein LOC100383070 [K18835]
100383301: putative calcium-dependent protein kinase family protein [K13412; EC 2.7.11.1]
100383313: putative protein kinase superfamily protein [K13412; EC 2.7.11.1]
100383481: putative MAP kinase superfamily protein [K13414; EC 2.7.11.25]
100383602: putative calcium-dependent protein kinase family protein [K13412; EC 2.7.11.1]
100383682: uncharacterized protein LOC100383682 [K13412; EC 2.7.11.1]
100383746: putative MAP kinase family protein [K13413; EC 2.7.12.2]
100383793: uncharacterized protein LOC100383793 [K09487]
100384051: uncharacterized protein LOC100384051 precursor [K13473]
100384128: uncharacterized protein LOC100384128 [K18835]
100384248: uncharacterized protein LOC100384248 [K13447; EC 1.6.3.-, 1.11.1.-]
100384473: uncharacterized protein LOC100384473 [K04079]
100384476: uncharacterized protein LOC100384476 [K13412; EC 2.7.11.1]
100384477: uncharacterized protein LOC100384477 [K13412; EC 2.7.11.1]
100384478: uncharacterized protein LOC100384478 [K04079]
100501504: 3-ketoacyl-CoA synthase 12 [K15397; EC 2.3.1.199]
100501899: uncharacterized protein LOC100501899 [K15397; EC 2.3.1.199]
100502082: calcium-dependent protein kinase 29 [K13412; EC 2.7.11.1]
100502415: uncharacterized protein LOC100502415 [K13447; EC 1.6.3.-, 1.11.1.-]
100502442: uncharacterized protein LOC100502442 [K02183]
101061019: uncharacterized protein LOC101061019 [K13412; EC 2.7.11.1]
103625819: calcium-dependent protein kinase 11 [K13412; EC 2.7.11.1]
103625964
103625979: calcium-dependent protein kinase 9 [K13412; EC 2.7.11.1]
103626042: putative cyclic nucleotide-gated ion channel 9 [K05391]
103626108: CDPK-related kinase 3 [K13412; EC 2.7.11.1]
103626218: probable 3-ketoacyl-CoA synthase 20 [K15397; EC 2.3.1.199]
103626398: disease resistance protein RPM1 [K13457]
103626399: disease resistance protein RPM1 [K13457]
103626401: disease resistance protein RPM1 isoform X1 [K13457]
103627200: serine/threonine-protein kinase PBS1 isoform X1 [K13430; EC 2.7.11.1]
103627435: protein CNGC15b isoform X2 [K05391]
103627804: probable cyclic nucleotide-gated ion channel 20, chloroplastic isoform X1 [K05391]
103629015: disease resistance protein RPM1 [K13457]
103629136: heat shock protein 90-6, mitochondrial isoform X1 [K09487]
103629857: cyclic nucleotide-gated ion channel 1 isoform X1 [K05391]
103629904
103630762: 3-ketoacyl-CoA synthase 11 [K15397; EC 2.3.1.199]
103631752: 3-ketoacyl-CoA synthase 19-like [K15397; EC 2.3.1.199]
103631918: pathogenesis-related protein PRB1-3 [K13449]
103632200: pathogenesis-related protein 1 [K13449]
103633012: calcium-dependent protein kinase 22 [K13412; EC 2.7.11.1]
103633519: 3-ketoacyl-CoA synthase 1 [K15397; EC 2.3.1.199]
103633658: pathogenesis-related protein PRB1-3 [K13449]
103634668: calmodulin [K02183]
103635158: respiratory burst oxidase homolog protein
103635399
103635404: calcium-dependent protein kinase 1 [K13412; EC 2.7.11.1]
103635808: probable calcium-binding protein CML9 [K02183]
103636097: protein SGT1 homolog [K12795]
103636098
103636213: calcium-dependent protein kinase 20 [K13412; EC 2.7.11.1]
103636275: putative calcium-binding protein CML19 [K13448]
103636541: WRKY transcription factor WRKY24 [K13424]
103636568: calcium-dependent protein kinase 2 [K13412; EC 2.7.11.1]
103636577: pathogenesis-related protein PRB1-2 [K13449]
103637586: probable calcium-binding protein CML9 [K02183]
103637688: disease resistance protein RPM1 [K13457]
103638222: 3-ketoacyl-CoA synthase 5 [K15397; EC 2.3.1.199]
103639205: calmodulin-1 [K02183]
103639280: uncharacterized protein LOC103639280 [K20536; EC 2.7.11.24]
103639429: 3-ketoacyl-CoA synthase 6-like [K15397; EC 2.3.1.199]
103639734: cyclic nucleotide-gated ion channel 17 [K27629]
103639978: calcium-dependent protein kinase 3 [K02183]
103640425: LOW QUALITY PROTEIN: 3-ketoacyl-CoA synthase 10 [K15397; EC 2.3.1.199]
103640839: calcium-dependent protein kinase 28 [K13412; EC 2.7.11.1]
103640876: calcium-dependent protein kinase 20 [K13412; EC 2.7.11.1]
103640976: disease resistance protein RPP13 [K13457]
103640983: disease resistance protein RPM1 [K13457]
103641008: calcium-dependent protein kinase 8-like [K13412; EC 2.7.11.1]
103641278: mitogen-activated protein kinase 2 [K20600; EC 2.7.11.24]
103641750: probable WRKY transcription factor 34 [K18835]
103643044: cyclic nucleotide-gated ion channel 18 [K05391]
103643238: respiratory burst oxidase homolog protein E [K13447; EC 1.6.3.-, 1.11.1.-]
103643377: CDPK-related kinase 3 [K13412; EC 2.7.11.1]
103644148: calcium-dependent protein kinase 11 [K13412; EC 2.7.11.1]
103644473: calcium-dependent protein kinase 20 [K13412; EC 2.7.11.1]
103644651: calcium-dependent protein kinase 20 [K02183]
103645134: 3-ketoacyl-CoA synthase 11 [K15397; EC 2.3.1.199]
103645931: LRR receptor-like serine/threonine-protein kinase FLS2 [K13420; EC 2.7.11.1]
103646229: disease resistance protein RPS2 isoform X1 [K13459]
103647533: heat shock protein 81-1 [K04079]
103647581: calcium-dependent protein kinase 22 [K13412; EC 2.7.11.1]
103648040: respiratory burst oxidase homolog protein
103648043: respiratory burst oxidase homolog protein
103648044: respiratory burst oxidase homolog protein
103648263: calcium-dependent protein kinase 17 isoform X1 [K13412; EC 2.7.11.1]
103648992: calcium-dependent protein kinase 25 [K13412; EC 2.7.11.1]
103649042: calcium-dependent protein kinase 3-like [K02183]
103649392: pathogenesis-related protein PRB1-2 [K13449]
103649659: receptor-like protein EIX2 [K13466]
103649813: uncharacterized protein LOC103649813 [K13448]
103650266: putative cyclic nucleotide-gated ion channel 9 [K05391]
103650380: calcium-dependent protein kinase 27 [K13412; EC 2.7.11.1]
103650717: putative calcium-binding protein CML19 [K13448]
103650887: PTI1-like tyrosine-protein kinase 3 [K13436; EC 2.7.11.1]
103651095: calcium-dependent protein kinase 2 [K13412; EC 2.7.11.1]
103651126: disease resistance protein RPS2 [K13459]
103651170: probable calcium-binding protein CML41 [K13448]
103651472: WRKY transcription factor 22 [K13425]
103651668: LOW QUALITY PROTEIN: receptor-like protein EIX2 [K13466]
103652196: putative calcium-binding protein CML23 [K13448]
103652647: receptor-like protein EIX2 [K13466]
103653593: cysteine and histidine-rich domain-containing protein RAR1 [K13458]
103653932: calcium-dependent protein kinase 5 [K13412; EC 2.7.11.1]
103654363: disease resistance protein RPM1 [K13457]
103654421: calcium-dependent protein kinase 21 isoform X1 [K13412; EC 2.7.11.1]
103654474: probable WRKY transcription factor 2 isoform X1 [K18835]
103654548: disease resistance protein RPM1 [K13457]
103655094: 3-ketoacyl-CoA synthase 2 [K15397; EC 2.3.1.199]
103655965: cyclic nucleotide-gated ion channel 1 [K05391]
107305675: uncharacterized protein LOC107305675 precursor [K01373; EC 3.4.22.41]
107457600: uncharacterized protein LOC107457600 [K13425]
109946070: mitogen-activated protein kinase kinase 5 [K13413; EC 2.7.12.2]
118475108: WRKY transcription factor WRKY24-like [K13424]
541618: MAP kinase 2 [K14512; EC 2.7.11.24]
541661: calmodulin [K02183]
541988: uncharacterized protein LOC541988 [K13412; EC 2.7.11.1]
542018: fatty acid elongase 1 [K15397; EC 2.3.1.199]
542189: salt-inducible putative protein serine/threonine/tyrosine kinase [K13436; EC 2.7.11.1]
542224: calcium dependent protein kinase [K13412; EC 2.7.11.1]
542225: CDPK-related protein kinase [K13412; EC 2.7.11.1]
542226: calcium-dependent protein kinase [K13412; EC 2.7.11.1]
542352: pathogenesis related protein 4 precursor [K13449]
542356: MEK homolog 1 [K04368; EC 2.7.12.2]
542415: calmodulin [K02183]
542420: calmodulin [K02183]
542526: calcium-dependent protein kinase 2 [K13412; EC 2.7.11.1]
542533: calmodulin 2 [K02183]
542701: cysteine proteinase 1 precursor [K01373; EC 3.4.22.41]
542703: calcium-dependent protein kinase 24 [K13412; EC 2.7.11.1]
542762: calcium dependent protein kinase 1 [K13412; EC 2.7.11.1]
606407: calcium-dependent protein kinase ZmCPK11 [K13412; EC 2.7.11.1]
606408: Pti1 protein [K13436; EC 2.7.11.1]
606468: calmodulin-like protein 4 [K02183]
606485: NBS-LRR type disease resistance protein [K13457]
732824: putative calcium/calmodulin dependent protein kinase [K13412; EC 2.7.11.1]
